# RNA processing > mRNA silencing > transacting siRNA pathway > ssRNA polymerase (RDR6)

Organism: Sequoiadendron giganteum
Source: MapMan bin assignment (PLAZA 5.0)

Genes assigned to this bin (5):
SEGI_01501, SEGI_30307, SEGI_33211, SEGI_34001, SEGI_40615

Identifier: 16.9.1.1
Parent bin: RNA processing > mRNA silencing > transacting siRNA pathway
